Path2Models BMID000000141930: Fatty acid elongation
Organism: Pyrenophora teres f. teres (strain 0-1)
18 reactions and 16 genes.
The model assigns no subsystems; reactions are grouped by the KEGG pathway of their KEGG reaction, so a group may be only a fragment of its pathway. Arrows are two-way because the pipeline did not curate directions.

1. hexadecanoyl-CoA:NADP+ trans-2-oxidoreductase, EC 1.3.1.38, 1.3.1.8
   H(+) + (E)-hexadec-2-enoyl-CoA + NADPH <=> NADP(+) + palmitoyl-CoA  (intracellular)
   Genes: PTT_19942 or PTT_03254 or PTT_10761 or PTT_15669 or PTT_16712

2. trans-Tetradec-2-enoyl-CoA reductase, EC 1.3.1.38, 1.3.1.8
   H(+) + NADPH + trans-tetradec-2-enoyl-CoA <=> myristoyl-CoA(4-) + NADP(+)  (intracellular)
   Genes: PTT_19942 or PTT_03254 or PTT_10761 or PTT_15669 or PTT_16712

3. trans-Dodec-2-enoyl-CoA reductase, EC 1.3.1.38, 1.3.1.8
   H(+) + NADPH + trans-dodec-2-enoyl-CoA(4-) <=> lauroyl-CoA(4-) + NADP(+)  (intracellular)
   Genes: PTT_19942 or PTT_03254 or PTT_10761 or PTT_15669 or PTT_16712

4. trans-Dec-2-enoyl-CoA reductase, EC 1.3.1.38, 1.3.1.8
   H(+) + trans-dec-2-enoyl-CoA + NADPH <=> decanoyl-CoA + NADP(+)  (intracellular)
   Genes: PTT_19942 or PTT_03254 or PTT_10761 or PTT_15669 or PTT_16712

5. trans-Oct-2-enoyl-CoA reductase, EC 1.3.1.38, 1.3.1.8
   H(+) + NADPH + trans-oct-2-enoyl-CoA <=> octanoyl-CoA(4-) + NADP(+)  (intracellular)
   Genes: PTT_19942 or PTT_03254 or PTT_10761 or PTT_15669 or PTT_16712

6. trans-Hex-2-enoyl-CoA reductase, EC 1.3.1.38, 1.3.1.8
   H(+) + NADPH + trans-hex-2-enoyl-CoA <=> NADP(+) + hexanoyl-CoA  (intracellular)
   Genes: PTT_19942 or PTT_03254 or PTT_10761 or PTT_15669 or PTT_16712

7. (3R)-3-Hydroxyacyl-CoA:NADP+ oxidoreductase, EC 1.1.1.330, 1.1.1.36
   H(+) + NADPH + 3-oxo-fatty acyl-CoA <=> NADP(+) + (R)-3-hydroxyacyl-CoA  (intracellular)
   Genes: PTT_14300

8. acyl-CoA:NADP+ 2-oxidoreductase, EC 1.3.1.37, 1.3.1.38, 1.3.1.8, 1.3.1.93
   H(+) + trans-2,3-didehydroacyl-CoA + NADPH <=> acyl-CoA + NADP(+)  (intracellular)
   Genes: PTT_16464 or PTT_19942

9. acyl-CoA:malonyl-CoA C-acyltransferase (decarboxylating), EC 2.3.1.199
   CoA + CO(2) + 3-oxo-fatty acyl-CoA <=> malonyl-CoA(5-) + acyl-CoA  (intracellular)
   Genes: PTT_07837

10. Palmitoyl-CoA hydrolase, EC 3.1.2.2, 3.1.2.22
   H2O + palmitoyl-CoA <=> H(+) + palmitate + CoA  (intracellular)
   Genes: PTT_08509 or PTT_14291 or PTT_19848

11. (S)-3-Hydroxyhexadecanoyl-CoA hydro-lyase, EC 4.2.1.17, 4.2.1.74
   H2O + (E)-hexadec-2-enoyl-CoA <=> (S)-3-hydroxypalmitoyl-CoA  (intracellular)
   Genes: PTT_08706

12. (S)-3-Hydroxytetradecanoyl-CoA hydro-lyase, EC 4.2.1.17, 4.2.1.74
   H2O + trans-tetradec-2-enoyl-CoA <=> (S)-3-hydroxytetradecanoyl-CoA  (intracellular)
   Genes: PTT_08706

13. (S)-3-Hydroxydodecanoyl-CoA hydro-lyase, EC 4.2.1.17, 4.2.1.74
   H2O + trans-dodec-2-enoyl-CoA(4-) <=> (S)-3-hydroxylauroyl-CoA  (intracellular)
   Genes: PTT_08706

14. (S)-Hydroxydecanoyl-CoA hydro-lyase, EC 4.2.1.17, 4.2.1.74
   H2O + trans-dec-2-enoyl-CoA <=> (S)-3-hydroxydecanoyl-CoA  (intracellular)
   Genes: PTT_08706

15. (S)-Hydroxyoctanoyl-CoA hydro-lyase, EC 4.2.1.17, 4.2.1.74
   H2O + trans-oct-2-enoyl-CoA <=> (S)-3-hydroxyoctanoyl-CoA  (intracellular)
   Genes: PTT_08706

16. (S)-Hydroxyhexanoyl-CoA hydro-lyase, EC 4.2.1.-, 4.2.1.17, 4.2.1.74
   H2O + trans-hex-2-enoyl-CoA <=> (S)-3-hydroxyhexanoyl-CoA  (intracellular)
   Genes: PTT_08706

17. (3S)-3-Hydroxyacyl-CoA hydro-lyase, EC 4.2.1.134, 4.2.1.17, 4.2.1.74
   H2O + trans-2,3-didehydroacyl-CoA <=> (S)-3-hydroxyacyl-CoA  (intracellular)
   Genes: PTT_07276 or PTT_15392 or PTT_08706

18. butanoyl-CoA:acetyl-CoA C-butanoyltransferase, EC 2.3.1.155, 2.3.1.16, 2.3.1.9
   CoA + 3-oxohexanoyl-CoA <=> acetyl-CoA(4-) + butanoyl-CoA  (intracellular)
   Genes: PTT_11734 or PTT_13196

Genes: PTT_08509, PTT_14291, PTT_19848, PTT_19942, PTT_03254, PTT_10761, PTT_15669, PTT_16712, PTT_08706, PTT_14300, PTT_16464, PTT_07276, PTT_15392, PTT_07837, PTT_11734, PTT_13196